# Ether lipid metabolism - Zerene cesonia (dogface butterfly)
KEGG pathway zce00565
Organism: Zerene cesonia (dogface butterfly) (Eukaryotes > Animals > Insects > Lepidoptera)
Genes are placed on KEGG's reference pathway by orthology. The organism may not use every step.
Class: Metabolism > Lipid metabolism

## Reactions
- 1-(1-Alkenyl)-sn-glycero-3-phosphocholine => sn-Glycero-3-phosphocholine. 1-(1-Alkenyl)-sn-glycero-3-phosphocholine + H2O <=> Aldehyde + sn-Glycero-3-phosphocholine (R02745, EC 3.3.2.2). Catalysed by alkenylglycerophosphocholine hydrolase: 119837382.
- sn-Glycero-3-phosphoethanolamine => 1-(1-Alkenyl)-sn-glycero-3-phosphoethanolamine. 1-(1-Alkenyl)-sn-glycero-3-phosphoethanolamine + H2O <=> Aldehyde + sn-Glycero-3-phosphoethanolamine (R03415, EC 3.3.2.2). Catalysed by alkenylglycerophosphocholine hydrolase: 119837382.
- O-1-Alk-1-enyl-2-acyl-sn-glycero-3-phosphoethanolamine => 1-(1-Alkenyl)-sn-glycero-3-phosphoethanolamine. O-1-Alk-1-enyl-2-acyl-sn-glycero-3-phosphoethanolamine + H2O <=> 1-(1-Alkenyl)-sn-glycero-3-phosphoethanolamine + Carboxylate (R07379, EC 3.1.1.4). Catalysed by secretory phospholipase A2: 119833974, 119837567, 119839306, GXIVsPLA2 (119839912); phospholipase B1, membrane-associated: 119840492; calcium-independent phospholipase A2: iPLA2-VIA (119828291).
- O-1-Alk-1-enyl-2-acyl-sn-glycero-3-phosphoethanolamine <=> 1-Alkenyl-2-acylglycerol. O-1-Alk-1-enyl-2-acyl-sn-glycero-3-phosphoethanolamine + CMP <=> 1-Alkenyl-2-acylglycerol + CDP-ethanolamine (R07384, EC 2.7.8.1). Catalysed by ethanolaminephosphotransferase: 119834399, 119836914, 119837199; choline/ethanolamine phosphotransferase: bbc (119833603).
- O-1-Alk-1-enyl-2-acyl-sn-glycero-3-phosphoethanolamine => 2-Acyl-1-(1-alkenyl)-sn-glycero-3-phosphate. O-1-Alk-1-enyl-2-acyl-sn-glycero-3-phosphoethanolamine + H2O <=> 2-Acyl-1-(1-alkenyl)-sn-glycero-3-phosphate + Ethanolamine (R07385, EC 3.1.4.4). Catalysed by phospholipase D1/2: Pld (119833569); phospholipase D3/4: 119834008.
- 1-Alkyl-2-acetyl-sn-glycerol => 2-Acetyl-1-alkyl-sn-glycero-3-phosphocholine. CDP-choline + 1-Alkyl-2-acetyl-sn-glycerol <=> CMP + 2-Acetyl-1-alkyl-sn-glycero-3-phosphocholine (R04321, EC 2.7.8.2). Catalysed by choline/ethanolamine phosphotransferase: bbc.
- 2-Acetyl-1-alkyl-sn-glycero-3-phosphocholine => 1-Organyl-2-lyso-sn-glycero-3-phosphocholine. 2-Acetyl-1-alkyl-sn-glycero-3-phosphocholine + H2O <=> 1-Organyl-2-lyso-sn-glycero-3-phosphocholine + Acetate (R04452, EC 3.1.1.47). Catalysed by platelet-activating factor acetylhydrolase IB subunit alpha: 119830683; platelet-activating factor acetylhydrolase IB subunit beta/gamma: 119840572, Paf-AHalpha (119840812).
- 1-Organyl-2-lyso-sn-glycero-3-phosphocholine => 2-Acetyl-1-alkyl-sn-glycero-3-phosphocholine. Acetyl-CoA + 1-Organyl-2-lyso-sn-glycero-3-phosphocholine <=> CoA + 2-Acetyl-1-alkyl-sn-glycero-3-phosphocholine (R03437, EC 2.3.1.67). Catalysed by lysophosphatidylcholine acyltransferase / lyso-PAF acetyltransferase: LPCAT (119840798).
- 1-Organyl-2-lyso-sn-glycero-3-phosphocholine => 1-Radyl-2-acyl-sn-glycero-3-phosphocholine. Acyl-CoA + 1-Organyl-2-lyso-sn-glycero-3-phosphocholine <=> CoA + 1-Radyl-2-acyl-sn-glycero-3-phosphocholine (R03438, EC 2.3.1.23). Catalysed by lysophosphatidylcholine acyltransferase / lyso-PAF acetyltransferase: LPCAT.
- 1-Radyl-2-acyl-sn-glycero-3-phosphocholine => 1-Organyl-2-lyso-sn-glycero-3-phosphocholine. 1-Radyl-2-acyl-sn-glycero-3-phosphocholine + H2O <=> 1-Organyl-2-lyso-sn-glycero-3-phosphocholine + Carboxylate (R07387, EC 3.1.1.4). Catalysed by secretory phospholipase A2: 119833974, 119837567, 119839306, GXIVsPLA2; phospholipase B1, membrane-associated: 119840492; calcium-independent phospholipase A2: iPLA2-VIA.
- 2-Acyl-1-alkyl-sn-glycero-3-phosphate => 1-Alkyl-2-acylglycerol. 2-Acyl-1-alkyl-sn-glycero-3-phosphate + H2O <=> 1-Alkyl-2-acylglycerol + Orthophosphate (R04162, EC 3.1.3.4). Catalysed by phospholipid phosphatase: 119831594, 119831668, 119831896, 119831897, 119831910, 119831985, 119832033.
- 1-Alkyl-2-acylglycerol => 1-Alkyl-2-acylglycerophosphoethanolamine. CDP-ethanolamine + 1-Alkyl-2-acylglycerol <=> CMP + 1-Alkyl-2-acylglycerophosphoethanolamine (R06364, EC 2.7.8.1). Catalysed by ethanolaminephosphotransferase: 119834399, 119836914, 119837199; choline/ethanolamine phosphotransferase: bbc.
- 1-Alkyl-2-acylglycerophosphoethanolamine => O-1-Alk-1-enyl-2-acyl-sn-glycero-3-phosphoethanolamine. 1-Alkyl-2-acylglycerophosphoethanolamine + 2 Ferrocytochrome b5 + Oxygen + 2 H+ <=> O-1-Alk-1-enyl-2-acyl-sn-glycero-3-phosphoethanolamine + 2 Ferricytochrome b5 + 2 H2O (R04571, EC 1.14.19.77). Catalysed by plasmanylethanolamine desaturase: Kua (119840168).
- 1-Alkyl-2-acylglycerol => 1-Radyl-2-acyl-sn-glycero-3-phosphocholine. 1-Alkyl-2-acylglycerol + CDP-choline <=> 1-Radyl-2-acyl-sn-glycero-3-phosphocholine + CMP (R07389, EC 2.7.8.2). Catalysed by choline/ethanolamine phosphotransferase: bbc.
- Acylglycerone phosphate => O-Alkylglycerone phosphate. Acylglycerone phosphate + Long-chain alcohol <=> O-Alkylglycerone phosphate + Long-chain acid anion (R04311, EC 2.5.1.26). Catalysed by alkyldihydroxyacetonephosphate synthase: Agps (119832175).
